ATP-dependent chromatin remodeling - Schizosaccharomyces osmophilus (fission yeast)
KEGG pathway som03082
Organism: Schizosaccharomyces osmophilus (fission yeast) (Eukaryotes > Fungi > Ascomycetes > Schizosaccharomycetes)
The steps and any description are KEGG's general ones. This genome's genes are matched to them by orthology.
Only part of this genome's gene assignments is listed here.
Class: Genetic Information Processing > Chromosome

## Genes
dpb4 (SOMG_01292): DNA polymerase epsilon subunit Dpb4 [K02326; EC 2.7.7.7]
tfg3 (SOMG_01715): transcription initiation factor TFIID/TFIIF subunit [K03140]
rvb1 (SOMG_03518): RuvB-like protein 1 [K04499; EC 5.6.2.4]
uch2 (SOMG_01358): ubiquitin carboxyl-terminal hydrolase L5 [K05610; EC 3.4.19.12]
clr6 (SOMG_01482): histone deacetylase 1/2 [K06067; EC 3.5.1.98]
tra1 (SOMG_01516): transformation/transcription domain-associated protein [K08874]
tra2 (SOMG_03401): transformation/transcription domain-associated protein [K08874]
pcf3 (SOMG_03690): histone-binding protein RBBP4 [K10752]
prw1 (SOMG_03946): histone-binding protein RBBP4 [K10752]
mis16 (SOMG_04297): histone-binding protein RBBP4 [K10752]
pht1 (SOMG_00899): histone H2A [K11251]
hta1 (SOMG_04470): histone H2A [K11251]
hta2 (SOMG_04663): histone H2A [K11251]
mst1 (SOMG_03751): histone acetyltransferase HTATIP [K11304; EC 2.3.1.48]
epl1 (SOMG_04976): enhancer of polycomb-like protein [K11322]
swc4 (SOMG_02643): DNA methyltransferase 1-associated protein 1 [K11324]
rvb2 (SOMG_00890): RuvB-like protein 2 [K11338; EC 5.6.2.3]
alp13 (SOMG_02001): mortality factor 4-like protein 1 [K11339]
yaf9 (SOMG_02804): YEATS domain-containing protein 4 [K11341]
eaf6 (SOMG_02373): chromatin modification-related protein EAF6 [K11344]
alp5 (SOMG_01613): actin-related protein 4 [K11400]
arp42 (SOMG_02907): actin-related protein 4 [K11400]
snf5 (SOMG_01591): SWI/SNF complex subunit Snf5 [K11648]
ssr1 (SOMG_03289): SWI/SNF-related matrix-associated actin-dependent regulator of chromatin subfamily C [K11649]
ssr2 (SOMG_03703): SWI/SNF-related matrix-associated actin-dependent regulator of chromatin subfamily C [K11649]
ssr3 (SOMG_01711): SWI/SNF-related matrix-associated actin-dependent regulator of chromatin subfamily D [K11650]
swr1 (SOMG_04008): helicase SRCAP/SWR1 [K11661; EC 5.6.2.-]
arp6 (SOMG_04528): actin-related protein 6 [K11662]
vps71 (SOMG_02101): zinc finger HIT domain-containing protein 1 [K11663]
swc2 (SOMG_01425): vacuolar protein sorting-associated protein 72 [K11664]
ino80 (SOMG_02427): chromatin-remodeling ATPase INO80 [K11665; EC 5.6.2.-]
ies6 (SOMG_01742): INO80 complex subunit C [K11667]
arp5 (SOMG_02606): actin-related protein 5 [K11672]
arp8 (SOMG_00392): actin-related protein 8 [K11673]
ies2 (SOMG_02831): Ino eighty subunit 2 [K11676]
